One subsystem of AGORA2 Leptotrichia shahii DSM 19757, a genome-scale metabolic model of Leptotrichia shahii DSM 19757, version 2.01: 23 reactions and 21 genes.
Reactions are grouped by the subsystem they have in other AGORA2 strains.

1. Acetyl Coenzyme A Synthetase, EC 6.2.1.1
   Acetate + ATP + CoA => Acetyl-CoA + AMP + Diphosphate  (cytoplasm)

2. pyruvate dehydrogenase (dihydrolipoamide) reversible, EC 2.3.1.12
   S-Acetyldihydrolipoamide + CoA <=> Acetyl-CoA + dihydrolipoamide  (cytoplasm)
   Genes: B031_RS0104855

3. pyruvate dehydrogenase (dihydrolipoamide dehydrogenase), EC 1.8.1.4
   dihydrolipoamide + NAD+ => H+ + lipoamide + NADH  (cytoplasm)
   Genes: B031_RS0104860 or B031_RS0101545

4. alcohol dehydrogenase (ethanol), EC 1.1.1.1, 1.1.1.71
   Ethanol + NAD+ <=> Acetaldehyde + H+ + NADH  (cytoplasm)
   Genes: B031_RS10930 or B031_RS0105325

5. Enolase, EC 4.2.1.11
   D-Glycerate 2-phosphate <=> H2O + Phosphoenolpyruvate  (cytoplasm)
   Genes: B031_RS0109005

6. Pyruvate Kinase, EC 2.7.1.40
   ADP + H+ + Phosphoenolpyruvate => ATP + Pyruvate  (cytoplasm)
   Genes: B031_RS0100840

7. L-Lactate Dehydrogenase, EC 1.1.1.27
   L-lactate + NAD+ <=> H+ + NADH + Pyruvate  (cytoplasm)

8. fructose-1-phosphate kinase, EC 2.7.1.56
   ATP + D-Fructose 1-phosphate => ADP + D-Fructose 1,6-bisphosphate + H+  (cytoplasm)
   Genes: B031_RS0109650 and B031_RS0109600

9. Fructose-Bisphosphate Aldolase, EC 4.1.2.13
   D-Fructose 1,6-bisphosphate <=> Dihydroxyacetone phosphate + Glyceraldehyde 3-phosphate  (cytoplasm)
   Genes: B031_RS0104340 or B031_RS0106325

10. Triose-Phosphate Isomerase, EC 5.3.1.1
   Dihydroxyacetone phosphate <=> Glyceraldehyde 3-phosphate  (cytoplasm)
   Genes: B031_RS0108910

11. glyceraldehyde-3-phosphate dehydrogenase (NADP+) irreversible
   Glyceraldehyde 3-phosphate + H2O + NADP+ => 3-Phospho-D-glycerate + 2 H+ + NADPH  (cytoplasm)
   Genes: B031_RS0104240

12. Phosphoglycerate Kinase, EC 2.7.2.3
   3-Phospho-D-glycerate + ATP <=> 3-Phospho-D-glyceroyl phosphate + ADP  (cytoplasm)
   Genes: B031_RS0110390

13. Glyceraldehyde-3-Phosphate Dehydrogenase, EC 1.2.1.12, 1.2.1.59
   Glyceraldehyde 3-phosphate + NAD+ + phosphate <=> 3-Phospho-D-glyceroyl phosphate + H+ + NADH  (cytoplasm)
   Genes: B031_RS0107835

14. Phosphoglycerate Mutase, EC 5.4.2.1, 5.4.2.11, 5.4.2.12
   D-Glycerate 2-phosphate <=> 3-Phospho-D-glycerate  (cytoplasm)
   Genes: B031_RS0104690 or B031_RS0110035

15. glucose-1-phosphate adenylyltransferase, EC 2.7.7.27
   ATP + D-Glucose 1-phosphate + H+ => ADP alpha-D-glucoside(2-) + Diphosphate  (cytoplasm)
   Genes: B031_RS0105965 and unknown gene

16. Hexokinase (D-Glucose:ATP), EC 2.7.1.1, 2.7.1.2
   ATP + D-glucose => ADP + D-Glucose 6-phosphate + H+  (cytoplasm)
   Genes: B031_RS0102960

17. alpha-D-Glucose 6-phosphate ketol-isomerase, EC 5.3.1.9
   D-Glucose 6-phosphate <=> beta-D-glucose 6-phosphate  (cytoplasm)
   Genes: B031_RS0110460

18. beta-D-Glucose 6-phosphate ketol-isomerase, EC 5.3.1.9
   beta-D-glucose 6-phosphate <=> D-Fructose 6-phosphate  (cytoplasm)
   Genes: B031_RS0110460

19. Phosphofructokinase, EC 2.7.1.11
   ATP + D-Fructose 6-phosphate => ADP + D-Fructose 1,6-bisphosphate + H+  (cytoplasm)
   Genes: B031_RS0100835

20. Glucose-6-Phosphate Isomerase, EC 5.3.1.9
   D-Glucose 6-phosphate <=> D-Fructose 6-phosphate  (cytoplasm)
   Genes: B031_RS0110460

21. Phosphoglucomutase, EC 5.4.2.2, 5.4.2.5, 5.4.2.8
   D-Glucose 1-phosphate <=> D-Glucose 6-phosphate  (cytoplasm)

22. ATPD-glucose 6-phosphotransferase, EC 2.7.1.1
   ATP + beta D-glucose => ADP + beta-D-glucose 6-phosphate + H+  (cytoplasm)
   Genes: B031_RS0102960

23. Phosphofructokinase, EC 2.7.1.11
   ATP + D-Tagatose 6-phosphate => ADP + H+ + D-Tagatose 1,6-biphosphate  (cytoplasm)
   Genes: (B031_RS0109600 and B031_RS0109650) or B031_RS0100835

Genes: B031_RS10930, B031_RS0105325, B031_RS0104240, B031_RS0109005, B031_RS0104340, B031_RS0106325, B031_RS0109650, B031_RS0109600, B031_RS0110460, B031_RS0107835, B031_RS0105965, B031_RS0102960, B031_RS0104855, B031_RS0104860, B031_RS0101545, B031_RS0100835, B031_RS0110390, B031_RS0104690, B031_RS0110035, B031_RS0100840, B031_RS0108910

Subsystem: Glycolysis/gluconeogenesis